Costimulation by the CD28 family

Organism: Xenopus tropicalis
Source: Reactome R-XTR-388841; GO: T cell costimulation (GO:0031295)

Inferred computationally, by protein orthology, from the curated human pathway; names of forms and residue numbers follow that pathway's proteins.

Evidence (PubMed): 11905831, 23470321, 10374692, 11910893, 14647476

Parent pathway: Adaptive Immune System
Sub-pathways:
- CD28 co-stimulation
- ICOS co-stimulation
- Co-inhibition by CTLA4
- PD-1 signaling

Participating genes (sub-pathways included) (116): A0A6I8RF66, A0A803K8J4, LOC100485548, LOC100486672, LOC100486870, LOC100487067, LOC100487632, LOC100493192, LOC100498553, LOC101730465, LOC101734362, LOC101734363, LOC116407737, LOC116411633, LOC116411635, ash2l, ccnd1, cd247, cd28, cd3e, cd3g, cd86, cdc42, cdk4, csk, ctla4, cul3, derl1, derl2, eed, erlec1, erlin1, ezh2, fyn, grap2, grb2, h2ac13, h2ac17, h2ax.2, h2bc11, h2bc21, h4c3, kmt2a, lck, lyn, map3k14, map3k8, mhc2-daa, mhc2-dab, os9, pak1, pak2, pak3, pdcd1lg2, pdpk1, pik3ca, pik3cb, pik3cg, pik3r1, pik3r2, pik3r3, pik3r5, pik3r6, ppp2ca, ppp2cb, ppp2r1a, ppp2r1b, ppp2r5a, ppp2r5b, ppp2r5c, ppp2r5e, psma1, psma2, psma3, psma4, psma5, psma6, psma7, psmb1, psmb2, psmc1, psmc2, psmc3, psmc4, psmc5, psmc6, psmd1, psmd11, psmd12, psmd13, psmd14, psmd2, psmd3, psmd6, psmd7, psmd8, ptpn11, ptpn6, rbbp4, rbbp5, rbbp7, rbx1, rnf185, rnf5, rps27a, sel1l, spop, src, suz12, uba52, ubc, vav1, vcp, wdr5, yes1, ywhag